Organism: Tarenaya hassleriana
Source: MapMan bin assignment (PLAZA 5.0)

Genes assigned to this bin (3):
- THA.LOC104802450
- THA.LOC104806348
- THA.LOC104808289

MapMan bin: Protein modification > phosphorylation > TKL protein kinase superfamily > protein kinase (LRR-IV)
Identifier: 18.4.1.4
Parent bin: Protein modification > phosphorylation > TKL protein kinase superfamily
